Organism: Candidatus Reidiella endopervernicosa, genome GCF_013343005.1 (Gammaproteobacteria); 11 of 15 orthologous groups of one pathway present.

- AccA, Acetyl-CoA carboxylase alpha subunit (COG0825; EC 6.4.1.2): HUE57_RS12900 (WP_078482956.1, 318 aa)
- AccB, Biotin carboxyl carrier protein (COG0511): HUE57_RS18080 (WP_078482685.1, 154 aa)
- AccC, Biotin carboxylase (COG0439; EC 6.3.4.14): HUE57_RS06865 (WP_174672943.1, 161 aa), HUE57_RS06875 (WP_272902025.1, 268 aa), HUE57_RS18085 (WP_078482686.1, 446 aa)
- AccD, Acetyl-CoA carboxylase beta subunit (COG0777; EC 6.4.1.2): HUE57_RS08580 (WP_078483237.1, 285 aa)
- FabD, Malonyl CoA-acyl carrier protein transacylase (COG0331; EC 2.3.1.39): HUE57_RS11895 (WP_078484571.1, 313 aa)
- FabH, 3-oxoacyl-[acyl-carrier-protein] synthase III (COG0332; EC 2.3.1.41;EC 2.3.1.180): HUE57_RS11890 (WP_078484570.1, 322 aa)
- FabG, 3-oxoacyl-[acyl-carrier-protein] reductase (COG1028; EC 1.1.1.100): HUE57_RS00680 (WP_078484956.1, 251 aa), HUE57_RS04430 (WP_236860751.1, 251 aa), HUE57_RS10315 (WP_078483383.1, 245 aa), HUE57_RS11900 (WP_078484572.1, 247 aa), HUE57_RS15315 (WP_272901983.1, 2369 aa)
- FabA, 3-hydroxymyristoyl/3-hydroxydecanoyl-[acyl carrier protein] dehydratase (COG0764; EC 4.2.1.59): HUE57_RS12925 (WP_078482951.1, 149 aa), HUE57_RS16895 (WP_078485198.1, 178 aa)
- FabI, Enoyl-[acyl-carrier-protein] reductase (COG0623; EC 1.3.1.9): HUE57_RS08740 (WP_174673029.1, 263 aa)
- FabB, 3-oxoacyl-[acyl-carrier-protein] synthase (COG0304; EC 2.3.1.41): HUE57_RS11910 (WP_078484574.1, 413 aa), HUE57_RS16890 (WP_078485197.1, 405 aa)
- AcpP, Acyl carrier protein (COG0236): HUE57_RS11905 (WP_078484573.1, 78 aa), HUE57_RS15310 (WP_174673483.1, 344 aa)
Not found in this genome: PaaJ (COG0183), FadB (COG1250), CaiD (COG1024), CaiA (COG1960)

Pathway or system: Fatty acids biosynthesis.
